Pathway: Apoptosis - Canis lupus familiaris (dog)
KEGG pathway cfa04210
Organism: Canis lupus familiaris (dog) (Eukaryotes > Animals > Mammals > Carnivora)
Derived from the reference map by orthology, which does not show that the pathway is active here.
Class: Cellular Processes > Cell growth and death

Apoptosis is a genetically programmed process for the elimination of damaged or redundant cells by activation of caspases (aspartate-specific cysteine proteases). The onset of apoptosis is controlled by numerous interrelating processes. The 'extrinsic' pathway involves stimulation of members of the tumor necrosis factor (TNF) receptor subfamily, such as TNFRI, CD95/Fas or TRAILR (death receptors), located at the cell surface, by their specific ligands, such as TNF-alpha, FasL or TRAIL, respectively. The 'intrinsic' pathway is activated mainly by non-receptor stimuli, such as DNA damage, ER stress, metabolic stress, UV radiation or growth-factor deprivation. The central event in the 'intrinsic' pathway is the mitochondrial outer membrane permeabilization (MOMP), which leads to the release of cytochrome c. These two pathways converge at the level of effector caspases, such as caspase-3 and caspase-7. The third major pathway is initiated by the constituents of cytotoxic granules (e.g. Perforin and Granzyme B) that are released by CTLs (cytotoxic T-cells) and NK (natural killer) cells. Granzyme B, similarly to the caspases, cleaves its substrates after aspartic acid residues, suggesting that this protease has the ability to activate members of the caspase family directly. It is the balance between the pro-apoptotic and anti-apoptotic signals that eventually determines whether cells will undergo apoptosis, survive or proliferate. TNF family of ligands activates anti-apoptotic or cell-survival signals as well as apoptotic signals. NGF and Interleukin-3 promotes the survival, proliferation and differentiation of neurons or hematopoietic cells, respectively. Withdrawal of these growth factors leads to cell death, as described above.

Interactions and regulation (reference wiring, genes placed by orthology)
* TNFSF10 activates 100688321 [TNFRSF10A_B].
* 100688321 [TNFRSF10A_B] activates FADD.
* FADD activates CASP8 and CASP10.
* CASP10 activates BID.
* CASP8 activates CASP6, CASP3, CASP7 and BID.
* CASP6 inhibits LMNA/LMNB1/LMNB2 and ACTB/ACTG1.
* CASP7 inhibits PARP1 group (PARP1, PARP2, PARP4, PARP3) and ACTB/ACTG1.
* CASP3 inhibits SPTAN1, PARP1 group, DFFA and ACTB/ACTG1.
* FASLG activates FAS.
* FAS activates FADD and DAXX.
* DAXX activates MAP3K5.
* MAP3K5 activates MAPK9/MAPK8/MAPK10 by phosphorylation.
* MAPK9/MAPK8/MAPK10 inhibits BCL2L1 and BCL2 by phosphorylation.
* MAPK9/MAPK8/MAPK10 activates BID.
* MAPK9/MAPK8/MAPK10 activates BAD, JUN and FOS by phosphorylation.
* BAD inhibits BCL2.
* BCL2 inhibits BAX and BAK1.
* BCL2L1 inhibits BAX and BAK1.
* FOS induces expression of TP53, FAS, FASLG, BCL2L11 and HRK.
* JUN induces expression of TP53, FAS, FASLG, BCL2L11 and HRK.
* CFLAR inhibits CASP8 and CASP10.
* The complex of TRAF2 + ERN1 activates MAP3K5.
* EIF2AK3 phosphorylates EIF2S1.
* EIF2S1 activates ATF4.
* ATF4 induces expression of DDIT3.
* DDIT3 indirectly inhibits BCL2L1 and BCL2.
* Calcium cation activates CAPN1/CAPN2.
* CAPN1/CAPN2 activates CASP12.
* CASP12 activates CASP3 and CASP7.
* GZMB inhibits TUBA5 group (TUBA5, TUBA1C, TUBA4A, TUBA8, TUBAL3, 106557476 [TUBA], 119866377 [TUBA], 477570 [TUBA], 608051 [TUBA], 610636 [TUBA]), MCL1, LMNA/LMNB1/LMNB2, PARP1 group and DFFA.
* GZMB activates CASP3, CASP7, CASP8 and BID.
* TNF activates TNFRSF1A.
* TNFRSF1A activates the complex of FADD + TRADD and the complex of TRAF2 + RIPK1 + TRADD.
* The complex of FADD + TRADD activates CASP8 and CASP10.
* TRAF2 activates DAB2IP and MAP3K14.
* DAB2IP activates MAP3K5.
* MAP3K14 activates CHUK/IKBKB by phosphorylation.
* CHUK/IKBKB phosphorylates NFKBIA.
* NFKBIA dissociates from NFKB1/RELA.
* NFKB1/RELA induces expression of PTPN13, CFLAR, BIRC2 group (BIRC2, BIRC3, XIAP, BIRC5), GADD45A/GADD45G/GADD45B, TRAF2, BCL2L1 and BCL2A1.
* The complex of CASP2 + PIDD1 activates BID.
* CTSB group (CTSB, CTSC, CTSD, CTSF, CTSH, CTSK, CTSV, CTSL3, CTSO, CTSS, CTSW, CTSZ, 100688895 [CTSL]) inhibits BCL2L1, BCL2 and BIRC2 group.
* CTSB group activates BID.
* BIRC2 group inhibits CASP9, CASP3 and CASP7.
* CASP9 inhibits PARP1 group.
* CASP9 activates CASP6, CASP3 and CASP7.
* MCL1 inhibits BCL2L11.
* BCL2L11 inhibits BCL2L1 and BCL2.
* BCL2L11 activates BAX.
* DIABLO inhibits BIRC2 group.
* SEPTIN4 inhibits BIRC2 group.
* HTRA2 inhibits BIRC2 group.
* ATM activates TP53 by phosphorylation.
* TP53 induces expression of BAK1, BAX, PIDD1, BID, APAF1, FAS, 100688321 [TNFRSF10A_B], BBC3 and PMAIP1.
* PMAIP1 inhibits BCL2 and BCL2L1.
* BBC3 inhibits BCL2 and BCL2L1.
* CYCS/100689004 [CYC] activates CASP9.
* CYCS/100689004 [CYC] binds APAF1.
* APAF1 activates CASP9.
* NGF activates NTRK1.
* NTRK1 indirectly activates PIK3CB group (PIK3CB, PIK3CA, PIK3CD, PIK3R1, PIK3R2, 100856339 [PIK3R1_2_3]) and HRAS/KRAS/NRAS.
* HRAS/KRAS/NRAS activates RAF1.
* RAF1 activates MAP2K1/MAP2K2 by phosphorylation.
* MAP2K1/MAP2K2 activates MAPK3/MAPK1 by phosphorylation.
* MAPK3/MAPK1 indirectly induces expression of BCL2.
* PIK3CB group activates Phosphatidylinositol-3,4,5-trisphosphate.
* Phosphatidylinositol-3,4,5-trisphosphate activates PDPK1.
* PDPK1 activates AKT3/AKT2/AKT1 by phosphorylation.
* AKT3/AKT2/AKT1 inhibits BAD by phosphorylation.
* AKT3/AKT2/AKT1 activates CHUK/IKBKB by phosphorylation.
* IL3 activates IL3RA/CSF2RB.
* IL3RA/CSF2RB activates HRAS/KRAS/NRAS.
* IL3RA/CSF2RB indirectly activates PIK3CB group.

Genes
* TNFSF10 (100174780): tumor necrosis factor ligand superfamily member 10 [K04721]
* PMAIP1 (100502558): phorbol-12-myristate-13-acetate-induced protein 1 [K10131]
* BID (100683675): BH3-interacting domain death agonist isoform X1 [K04726]
* 100688321: tumor necrosis factor receptor superfamily member 10A-like isoform X1 [K04722]
* 100688895: LOW QUALITY PROTEIN: procathepsin L isoform X1 [K01365; EC 3.4.22.15]
* 100689004: cytochrome c [K08738]
* GADD45A (100855728): growth arrest and DNA damage-inducible protein GADD45 alpha isoform X2 [K04402]
* MAPK3 (100855877): mitogen-activated protein kinase 3 [K04371; EC 2.7.11.24]
* TUBA5 (100855995): tubulin alpha-8 chain-like isoform X3 [K07374]
* 100856339: phosphatidylinositol 3-kinase regulatory subunit gamma isoform X1 [K02649]
* TUBA1C (100856405): tubulin alpha-1C chain [K07374]
* RIPK1 (102152063): receptor-interacting serine/threonine-protein kinase 1 isoform X1 [K02861; EC 2.7.11.1]
* CTSV (102156614): procathepsin L [K01365; EC 3.4.22.15]
* 106557476: tubulin alpha-1A chain [K07374]
* 119866377: tubulin alpha-1B chain [K07374]
* CTSS (403400): cathepsin S precursor [K01368; EC 3.4.22.27]
* NGF (403402): beta-nerve growth factor precursor [K02582]
* BCL2 (403416): apoptosis regulator Bcl-2 [K02161]
* CTSC (403458): dipeptidyl peptidase 1 precursor [K01275; EC 3.4.14.1]
* SPTAN1 (403484): spectrin alpha chain, non-erythrocytic 1 isoform X2 [K06114]
* BAX (403523): apoptosis regulator BAX [K02159]
* MCL1 (403537): induced myeloid leukemia cell differentiation protein Mcl-1 homolog [K02539]
* CASP3 (403567): caspase-3 isoform X2 [K02187; EC 3.4.22.56]
* ACTB (403580): actin, cytoplasmic 1 [K05692]
* BCL2L1 (403618): bcl-2-like protein 1 [K04570]
* TNFRSF1A (403634): tumor necrosis factor receptor superfamily member 1A isoform X5 [K03158]
* PTPN13 (403662): tyrosine-protein phosphatase non-receptor type 13 isoform X3 [K02374]
* HRAS (403735): GTPase HRas isoform 1 [K02833]
* TP53 (403869): cellular tumor antigen p53 [K04451]
* KRAS (403871): GTPase KRas isoform X1 [K07827]
* NRAS (403872): GTPase NRas [K07828]
* TNF (403922): tumor necrosis factor [K03156]
* NFKB1 (442859): nuclear factor NF-kappa-B p105 subunit [K02580]
* BIRC5 (442936): baculoviral IAP repeat-containing protein 5 [K08731]
* AKT3 (442964): RAC-gamma serine/threonine-protein kinase isoform X8 [K04456; EC 2.7.11.1]
* FASLG (442968): tumor necrosis factor ligand superfamily member 6 [K04389]
* XIAP (442989): E3 ubiquitin-protein ligase XIAP [K04725; EC 2.3.2.27]
* AKT2 (449021): RAC-beta serine/threonine-protein kinase [K04456; EC 2.7.11.1]
* ATF4 (474503): cyclic AMP-dependent transcription factor ATF-4 [K04374]
* MAPK9 (474652): mitogen-activated protein kinase 9 isoform X4 [K04440; EC 2.7.11.24]
* LMNB1 (474663): lamin-B1 isoform X2 [K07611]
* DAXX (474873): LOW QUALITY PROTEIN: death domain-associated protein 6 isoform X7 [K02308]
* CYCS (475258): cytochrome c [K08738]
* PARP2 (475392): poly [ADP-ribose] polymerase 2 [K10798, K28005; EC 2.4.2.-, 2.4.2.30]
* EIF2AK3 (475756): eukaryotic translation initiation factor 2-alpha kinase 3 isoform X2 [K08860; EC 2.7.11.1]
* HTRA2 (475782): serine protease HTRA2, mitochondrial [K08669; EC 3.4.21.108]
* ACTG1 (475923): actin, cytoplasmic 2 [K05692]
* CTSF (476010): cathepsin F isoform X1 [K01373; EC 3.4.22.41]
* MAP3K5 (476215): mitogen-activated protein kinase kinase kinase 5 [K04426; EC 2.7.11.25]
* ITPR1 (476548): inositol 1,4,5-trisphosphate receptor type 1 isoform X1 [K04958]
* PIK3CB (477085): phosphatidylinositol 4,5-bisphosphate 3-kinase catalytic subunit beta isoform [K00922; EC 2.7.1.153]
* PARP4 (477348): protein mono-ADP-ribosyltransferase PARP4 [K10798; EC 2.4.2.-]
* DIABLO (477463): diablo homolog, mitochondrial [K10522]
* 477570: tubulin alpha-3 chain [K07374]
* MAPK1 (477575): mitogen-activated protein kinase 1 [K04371; EC 2.7.11.24]
* MAPK8 (477746): mitogen-activated protein kinase 8 isoform X1 [K04440; EC 2.7.11.24]
* CHUK (477796): inhibitor of nuclear factor kappa-B kinase subunit alpha isoform X3 [K04467; EC 2.7.11.10]
* MAP2K1 (478347): dual specificity mitogen-activated protein kinase kinase 1 [K04368; EC 2.7.12.2]
* MAPK10 (478464): mitogen-activated protein kinase 10 isoform X1 [K04440; EC 2.7.11.24]
* TUBA4A (478918): tubulin alpha-4A chain isoform X2 [K07374]
* CTSH (479065): pro-cathepsin H [K01366; EC 3.4.22.16]
* ATM (479450): serine-protein kinase ATM [K04728; EC 2.7.11.1]
* CASP12 (479458): caspase-12 [K04741; EC 3.4.22.-]
* BIRC2 (479464): baculoviral IAP repeat-containing protein 2 [K16060]
* PDPK1 (479875): 3-phosphoinositide-dependent protein kinase 1 isoform X3 [K06276; EC 2.7.11.1]
* CAPN2 (480118): calpain-2 catalytic subunit [K03853; EC 3.4.22.53]
* LMNA (480124): lamin [K12641]
* NFKBIA (480291): NF-kappa-B inhibitor alpha [K04734]
* EIF2S1 (480361): eukaryotic translation initiation factor 2 subunit 1 [K03237]
* SEPTIN4 (480571): septin-4 isoform X30 [K16943]
* TRAF2 (480673): TNF receptor-associated factor 2 isoform X2 [K03173; EC 2.3.2.27]
* AIFM1 (481048): apoptosis-inducing factor 1, mitochondrial isoform X1 [K04727; EC 1.-.-.-]
* CSF2RB (481276): cytokine receptor common subunit beta [K04738]
* IL3 (481497): interleukin-3 precursor [K04736]
* BAK1 (481744): bcl-2 homologous antagonist/killer [K14021]
* ITPR3 (481746): inositol 1,4,5-trisphosphate receptor type 3 isoform X1 [K04960]
* APAF1 (482620): apoptotic protease-activating factor 1 isoform X1 [K02084]
* CTSO (482665): cathepsin O isoform X1 [K01374; EC 3.4.22.42]
* CASP2 (482737): caspase-2 [K02186; EC 3.4.22.55]
* IKBKB (482839): inhibitor of nuclear factor kappa-B kinase subunit beta isoform X1 [K07209; EC 2.7.11.10]
* PIDD1 (483649): p53-induced death domain-containing protein 1 isoform X4 [K10130]
* CTSD (483662): cathepsin D precursor [K01379; EC 3.4.23.5]
* CTSW (483725): cathepsin W [K08569; EC 3.4.22.-]
* RELA (483729): transcription factor p65 isoform X2 [K04735]
* CAPN1 (483745): calpain-1 catalytic subunit [K01367; EC 3.4.22.52]
* BAD (483763): bcl2-associated agonist of cell death [K02158]
* CTSL3 (484140): procathepsin L [K01365; EC 3.4.22.15]
* GADD45G (484198): growth arrest and DNA damage-inducible protein GADD45 gamma [K04402]
* RAF1 (484648): RAF proto-oncogene serine/threonine-protein kinase isoform X1 [K04366; EC 2.7.11.1]
* PARP3 (484745): protein mono-ADP-ribosyltransferase PARP3 [K10798; EC 2.4.2.-]
* GADD45B (485069): growth arrest and DNA damage-inducible protein GADD45 beta [K04402]
* LMNB2 (485070): lamin-B2 isoform X3 [K07611]
* CTSB (486077): cathepsin B isoform X2 [K01363; EC 3.4.22.1]
* FAS (486469): tumor necrosis factor receptor superfamily member 6 isoform X2 [K04390]
* ITPR2 (486628): inositol 1,4,5-trisphosphate receptor type 2 isoform X2 [K04959]
* TUBA8 (486762): tubulin alpha-8 chain isoform X12 [K07374]
* CASP7 (486896): caspase-7 isoform X1 [K04397; EC 3.4.22.60]
* TUBAL3 (487148): tubulin alpha chain-like 3 [K07374]
* PIK3R1 (487235): phosphatidylinositol 3-kinase regulatory subunit alpha isoform X1 [K02649]
* CASP9 (487432): caspase-9 [K04399; EC 3.4.22.62]
* DFFA (487449): DNA fragmentation factor subunit alpha [K02310]
* CASP6 (487899): caspase-6 isoform X1 [K04396; EC 3.4.22.59]
* PIK3CA (488084): phosphatidylinositol 4,5-bisphosphate 3-kinase catalytic subunit alpha isoform [K00922; EC 2.7.1.153]
* CFLAR (488471): CASP8 and FADD-like apoptosis regulator isoform X1 [K04724]
* CASP10 (488472): caspase-10 [K04400; EC 3.4.22.63]
* CASP8 (488473): caspase-8 [K04398; EC 3.4.22.61]
* BCL2A1 (488770): bcl-2-related protein A1 [K02162]
* PRF1 (489030): perforin-1 precursor [K07818]
* BIRC3 (489433): baculoviral IAP repeat-containing protein 3 [K16060]
* DFFB (489623): DNA fragmentation factor subunit beta isoform X2 [K02311; EC 3.-.-.-]
* PIK3CD (489644): phosphatidylinositol 4,5-bisphosphate 3-kinase catalytic subunit delta isoform isoform X3 [K00922; EC 2.7.1.153]
* PARP1 (490385): poly [ADP-ribose] polymerase 1 [K24070; EC 2.4.2.30]
* NTRK1 (490404): high affinity nerve growth factor receptor isoform X1 [K03176; EC 2.7.10.1]
* GZMB (490630): granzyme B [K01353; EC 3.4.21.79]
* FOS (490792): proto-oncogene c-Fos [K04379]
* AKT1 (490878): RAC-alpha serine/threonine-protein kinase [K04456; EC 2.7.11.1]
* MAP3K14 (490926): mitogen-activated protein kinase kinase kinase 14 [K04466; EC 2.7.11.25]
* DAB2IP (491356): disabled homolog 2-interacting protein isoform X4 [K19901]
* DDIT3 (607439): DNA damage-inducible transcript 3 protein [K04452]
* 608051: tubulin alpha-3 chain [K07374]
* CTSK (608843): cathepsin K precursor [K01371; EC 3.4.22.38]
* ENDOG (608916): endonuclease G, mitochondrial [K01173]
* IL3RA (609293): interleukin-3 receptor subunit alpha isoform X16 [K04737]
* JUN (609429): transcription factor AP-1 [K04448]
* PIK3R2 (609956): phosphatidylinositol 3-kinase regulatory subunit beta [K02649]
* 610636: tubulin alpha-1B chain isoform X2 [K07374]
* ERN1 (610766): serine/threonine-protein kinase/endoribonuclease IRE1 isoform X6 [K08852; EC 2.7.11.1, 3.1.26.-]
* TRADD (611262): tumor necrosis factor receptor type 1-associated DEATH domain protein isoform X2 [K03171]
* FADD (611694): FAS-associated death domain protein isoform X1 [K02373]
* MAP2K2 (611939): dual specificity mitogen-activated protein kinase kinase 2 [K04369; EC 2.7.12.2]
* CTSZ (611983): cathepsin Z [K08568; EC 3.4.18.1]
* BBC3 (612153): bcl-2-binding component 3 [K10132]
* BCL2L11 (612867): bcl-2-like protein 11 isoform X4 [K16341]
* HRK (612984): activator of apoptosis harakiri [K02512]

Compounds on the reference map, across all species
Hydrogen peroxide; Calcium cation; Sphingosine; Phosphatidylinositol-3,4,5-trisphosphate

Related pathways
* MAPK signaling pathway; Calcium signaling pathway; NF-kappa B signaling pathway; p53 signaling pathway; Protein processing in endoplasmic reticulum; PI3K-Akt signaling pathway; Natural killer cell mediated cytotoxicity; TNF signaling pathway

References
* Savitskaya MA and Onishchenko GE. Mechanisms of Apoptosis. Biochemistry (Mosc) 80:1393-417 (2015) doi:10.1134/S0006297915110012
* Schleich K and Lavrik IN. Mathematical modeling of apoptosis. Cell Commun Signal 11:44 (2013) doi:10.1186/1478-811X-11-44
* Lavrik I et al. Death receptor signaling. J Cell Sci 118:265-7 (2005) doi:10.1242/jcs.01610
* Jin Z and El-Deiry WS. Overview of cell death signaling pathways. Cancer Biol Ther 4:139-63 (2005) doi:10.4161/cbt.4.2.1508
* Benn SC and Woolf CJ. Adult neuron survival strategies--slamming on the brakes. Nat Rev Neurosci 5:686-700 (2004) doi:10.1038/nrn1477
* Orrenius S et al. Regulation of cell death: the calcium-apoptosis link. Nat Rev Mol Cell Biol 4:552-65 (2003) doi:10.1038/nrm1150
* Clarke P and Tyler KL. Apoptosis in animal models of virus-induced disease. Nat Rev Microbiol 7:144-55 (2009) doi:10.1038/nrmicro2071
* Wen X et al. Caspase-mediated programmed cell death pathways as potential therapeutic targets in cancer. Cell Prolif 45:217-24 (2012) doi:10.1111/j.1365-2184.2012.00814.x
* Shalini S et al. Old, new and emerging functions of caspases. Cell Death Differ 22:526-39 (2015) doi:10.1038/cdd.2014.216
* Philchenkov A. Caspases: potential targets for regulating cell death. J Cell Mol Med 8:432-44 (2004) doi:10.1111/j.1582-4934.2004.tb00468.x
* Stroh C and Schulze-Osthoff K. Death by a thousand cuts: an ever increasing list of caspase substrates. Cell Death Differ 5:997-1000 (1998) PMID:9894605
* Safa AR. c-FLIP, a master anti-apoptotic regulator. Exp Oncol 34:176-84 (2012)
* Jeong SY and Seol DW. The role of mitochondria in apoptosis. BMB Rep 41:11-22 (2008) doi:10.5483/bmbrep.2008.41.1.011
* Parsons MJ and Green DR. Mitochondria in cell death. Essays Biochem 47:99-114 (2010) doi:10.1042/bse0470099
* Strasser A. The role of BH3-only proteins in the immune system. Nat Rev Immunol 5:189-200 (2005) doi:10.1038/nri1568
* Schonthal AH. Endoplasmic reticulum stress: its role in disease and novel prospects for therapy. Scientifica (Cairo) 2012:857516 (2012) doi:10.6064/2012/857516
* Malhi H and Kaufman RJ. Endoplasmic reticulum stress in liver disease. J Hepatol 54:795-809 (2011) doi:10.1016/j.jhep.2010.11.005
* Malhotra JD and Kaufman RJ. The endoplasmic reticulum and the unfolded protein response. Semin Cell Dev Biol 18:716-31 (2007) doi:10.1016/j.semcdb.2007.09.003
* Wu J and Kaufman RJ. From acute ER stress to physiological roles of the Unfolded Protein Response. Cell Death Differ 13:374-84 (2006) doi:10.1038/sj.cdd.4401840
* Repnik U et al. Lysosomes and lysosomal cathepsins in cell death. Biochim Biophys Acta 1824:22-33 (2012) doi:10.1016/j.bbapap.2011.08.016
* Cesen MH et al. Lysosomal pathways to cell death and their therapeutic applications. Exp Cell Res 318:1245-51 (2012) doi:10.1016/j.yexcr.2012.03.005
* Dashzeveg N and Yoshida K. Cell death decision by p53 via control of the mitochondrial membrane. Cancer Lett 367:108-12 (2015) doi:10.1016/j.canlet.2015.07.019
* Bouchier-Hayes L and Green DR. Caspase-2: the orphan caspase. Cell Death Differ 19:51-7 (2012) doi:10.1038/cdd.2011.157
* Baptiste-Okoh N et al. A role for caspase 2 and PIDD in the process of p53-mediated apoptosis. Proc Natl Acad Sci U S A 105:1937-42 (2008) doi:10.1073/pnas.0711800105
* Aggarwal BB. Signalling pathways of the TNF superfamily: a double-edged sword. Nat Rev Immunol 3:745-56 (2003) doi:10.1038/nri1184
* Steelman LS et al. JAK/STAT, Raf/MEK/ERK, PI3K/Akt and BCR-ABL in cell cycle progression and leukemogenesis. Leukemia 18:189-218 (2004) doi:10.1038/sj.leu.2403241
* Dragovich T et al. Signal transduction pathways that regulate cell survival and cell death. Oncogene 17:3207-13 (1998) PMID:9916983
* Sofroniew MV et al. Nerve growth factor signaling, neuroprotection, and neural repair. Annu Rev Neurosci 24:1217-81 (2001) doi:10.1146/annurev.neuro.24.1.1217
* Kristiansen M and Ham J. Programmed cell death during neuronal development: the sympathetic neuron model. Cell Death Differ 21:1025-35 (2014) doi:10.1038/cdd.2014.47
* Logue SE and Martin SJ. Caspase activation cascades in apoptosis. Biochem Soc Trans 36:1-9 (2008) doi:10.1042/BST0360001
* Boivin WA et al. Intracellular versus extracellular granzyme B in immunity and disease: challenging the dogma. Lab Invest 89:1195-220 (2009) doi:10.1038/labinvest.2009.91
* Cullen SP et al. Granzymes in cancer and immunity. Cell Death Differ 17:616-23 (2010) doi:10.1038/cdd.2009.206
* Liu K et al. A double-edged sword: role of apoptosis repressor with caspase recruitment domain (ARC) in tumorigenesis and ischaemia/reperfusion (I/R) injury. Apoptosis 28:313-325 (2023) doi:10.1007/s10495-022-01802-4
